Organism: Corynebacterium genitalium ATCC 33030. Proteins placed by automatic annotation (unreviewed entries).

Sub-pathway: D-glyceraldehyde 3-phosphate and glycerone phosphate from D-glucose
Step 2 of 4: glucose-6-phosphate isomerase (EC 5.3.1.9). Genes: pgi (HMPREF0291_12135, D7WEQ2)
  alpha-D-glucose 6-phosphate = beta-D-fructose 6-phosphate [RHEA:11816]
Step 3 of 4: 6-phosphofructokinase (EC 2.7.1.11). Genes: pfkA (HMPREF0291_11797, D7WDA9)
  beta-D-fructose 6-phosphate + ATP = beta-D-fructose 1,6-bisphosphate + ADP + H(+) [RHEA:16109]
Step 4 of 4: fructose-bisphosphate aldolase (EC 4.1.2.13). Genes: fbaA (HMPREF0291_10798, D7W9S3)
  beta-D-fructose 1,6-bisphosphate = D-glyceraldehyde 3-phosphate + dihydroxyacetone phosphate [RHEA:14729]

Sub-pathway: D-glyceraldehyde 3-phosphate from glycerone phosphate
Step 1 of 1: triose-phosphate isomerase (EC 5.3.1.1). Genes: tpiA (HMPREF0291_11560, D7WCM2)
  D-glyceraldehyde 3-phosphate = dihydroxyacetone phosphate [RHEA:18585]

Sub-pathway: pyruvate from D-glyceraldehyde 3-phosphate
Step 2 of 5: phosphoglycerate kinase (EC 2.7.2.3). Genes: pgk (HMPREF0291_11559, D7WCM1)
  (2R)-3-phosphoglycerate + ATP = (2R)-3-phospho-glyceroyl phosphate + ADP [RHEA:14801]
Step 3 of 5: phosphoglycerate mutase (2,3-diphosphoglycerate-dependent) (EC 5.4.2.11); phosphoglycerate mutase (2,3-diphosphoglycerate-independent) (EC 5.4.2.12). Genes: gpmA (HMPREF0291_10353, D7WB64)
  (2R)-2-phosphoglycerate = (2R)-3-phosphoglycerate [RHEA:15901]
Step 4 of 5: phosphopyruvate hydratase (EC 4.2.1.11). Genes: eno (HMPREF0291_11159, D7WEC5)
  (2R)-2-phosphoglycerate = phosphoenolpyruvate + H2O [RHEA:10164]
Step 5 of 5: pyruvate kinase (EC 2.7.1.40). Genes: pyk (HMPREF0291_11318, D7WEY0)
  pyruvate + ATP = phosphoenolpyruvate + ADP + H(+) [RHEA:18157]

Pathway: glycolysis (carbohydrate degradation) in Corynebacterium genitalium ATCC 33030.
